Organism: Setaria viridis
Source: MapMan bin assignment (PLAZA 5.0)

Genes assigned to this bin (22):
LOC117838685, LOC117840951, LOC117841671, LOC117842362, LOC117842961, LOC117842997, LOC117843305, LOC117846955, LOC117848894, LOC117854002, LOC117854795, LOC117855715, LOC117856502, LOC117857618, LOC117858856, LOC117859085, LOC117859594, LOC117859986, LOC117862985, LOC117865595, LOC117865857, Sevir.2G103700

MapMan bin: RNA biosynthesis > transcriptional regulation > transcription factor (TCP)
Identifier: 15.5.19
Parent bin: RNA biosynthesis > transcriptional regulation
